Organism: Mus musculus (translated from human by orthology)

Regulation collected from pathway and interaction resources:
Atm (Serine-protein kinase ATM) acts on [this gene product] [SPIKE; PMID 17525332]
Atr acts on [this gene product] [SPIKE; PMID 18077418]
Ar (Androgen receptor) regulates transcription of [this gene product] [HTRIdb; PMID 20610535]
Binding partners, no direction known: Tom1l1 [HPRD, SPIKE; PMID 16169070]; Ube4a [HINT, IntAct; PMID 22119785, 33961781]; Ubqln1 [HINT, HuRI, IntAct, Lit-BM-17; PMID 19822669, 25416956, 32296183]; Vcp [HINT, IntAct, Lit-BM-17; PMID 18775313, 25078495, 29997244, 35271311, 16968747, 19822669, 26389662]

Target: Ubxn4
Identifier: A0A087WSK5